Organism: Brassica rapa
Source: MapMan bin assignment (PLAZA 5.0)

Cis-trans-isomerase (8):
BraA05t22861Z, BraA02t05838Z, BraA08t32955Z, BraA09t39533Z, BraA08t34702Z, BraA03t12657Z, BraA02t06162Z, BraA03t11807Z

Intramolecular oxidoreductase (3):
BraA07t29926Z BraA10t43588Z BraA09t40290Z

Intramolecular transferase (4):
BraA03t11619Z, BraA06t24844Z, BraA07t31787Z, BraA08t35346Z

Intramolecular lyase (1):
BraA09t40269Z

MapMan bin: Enzyme classification > EC_5 isomerases
Identifier: 50.5
Parent bin: Enzyme classification
Child terms with annotated genes: Enzyme classification > EC_5 isomerases > EC_5.2 cis-trans-isomerase (8); Enzyme classification > EC_5 isomerases > EC_5.3 intramolecular oxidoreductase (3); Enzyme classification > EC_5 isomerases > EC_5.4 intramolecular transferase (4); Enzyme classification > EC_5 isomerases > EC_5.5 intramolecular lyase (1)
